MapMan bin: Coenzyme metabolism > thiamine pyrophosphate biosynthesis > thiazole moiety
Species: Beta vulgaris subsp. vulgaris
Database: MapMan bin assignment (MapMan store resource 534)
Identifier: 7.2.2
Parent bin: Coenzyme metabolism > thiamine pyrophosphate biosynthesis
Child terms with annotated genes: Coenzyme metabolism > thiamine pyrophosphate biosynthesis > thiazole moiety > thiazole synthase (Thi1) (1); Coenzyme metabolism > thiamine pyrophosphate biosynthesis > thiazole moiety > hydroxyethylthiazole kinase (HETK) (1)

Coenzyme metabolism > thiamine pyrophosphate biosynthesis > thiazole moiety > thiazole synthase (Thi1) (1):
bv2_044050_auis

Coenzyme metabolism > thiamine pyrophosphate biosynthesis > thiazole moiety > hydroxyethylthiazole kinase (HETK) (1):
- bv_002290_zhyu
